Cytoskeleton organisation > nuclear dynamics > nuclear movement
Marchantia polymorpha, MapMan bin assignment (MapMan store resource 538)

Identifier: 20.4.2
Parent bin: Cytoskeleton organisation > nuclear dynamics
Child terms with annotated genes: Cytoskeleton organisation > nuclear dynamics > nuclear movement > SUN-WIP cytoskeleton-nucleoskeleton-linker complex (1)

Cytoskeleton organisation > nuclear dynamics > nuclear movement > SUN-WIP cytoskeleton-nucleoskeleton-linker complex (1):
mapoly0147s0033
